# Glyoxylate and dicarboxylate metabolism - Polaribacter cellanae
KEGG pathway pcea00630
Organism: Polaribacter cellanae (Prokaryotes > Bacteria > Bacteroidota > Polaribacter)
The steps and any description are KEGG's general ones. This genome's genes are matched to them by orthology.
Only part of this genome's gene assignments is listed here.
Class: Metabolism > Carbohydrate metabolism

Glyoxylate cycle (module M00012, partly present):
Step 1: Acetyl-CoA + Oxaloacetate <=> Citrate. Citrate + CoA <=> Acetyl-CoA + H2O + Oxaloacetate (R00351, EC 2.3.3.1). Catalysed by citrate synthase: J3359_06630.
Step 2: Citrate <=> cis-Aconitate. Citrate <=> cis-Aconitate + H2O (R01325, EC 4.2.1.3). Catalysed by aconitate hydratase A / 2-methylisocitrate dehydratase: J3359_02660.
Step 3: cis-Aconitate <=> Isocitrate. Isocitrate <=> cis-Aconitate + H2O (R01900, EC 4.2.1.3). Catalysed by aconitate hydratase A / 2-methylisocitrate dehydratase: J3359_02660.
Step 4: Isocitrate => Glyoxylate. Reaction R00479.
Step 5: Acetyl-CoA + Glyoxylate => (S)-Malate. Reaction R00472 or R00473 then R10612.
Step 6: (S)-Malate <=> Oxaloacetate. (S)-Malate + NAD+ <=> Oxaloacetate + NADH + H+ (R00342, EC 1.1.1.37). Catalysed by malate dehydrogenase: mdh (J3359_15345).

Propanoyl-CoA metabolism, propanoyl-CoA => succinyl-CoA (module M00741, partly present):
Step 1: Propanoyl-CoA => (S)-Methylmalonyl-CoA. Reaction R01859.
Step 2: (S)-Methylmalonyl-CoA => (R)-Methylmalonyl-CoA. (R)-Methylmalonyl-CoA <=> (S)-Methylmalonyl-CoA (R02765, EC 5.1.99.1). Catalysed by methylmalonyl-CoA/ethylmalonyl-CoA epimerase: mce (J3359_07500).
Step 3: (R)-Methylmalonyl-CoA <=> Succinyl-CoA (R00833, EC 5.4.99.2). Catalysed by methylmalonyl-CoA mutase: scpA (J3359_17415), J3359_17425.

Further reactions:
- Acetyl-CoA => Acetoacetyl-CoA. 2 Acetyl-CoA <=> CoA + Acetoacetyl-CoA (R00238, EC 2.3.1.9). Catalysed by acetyl-CoA C-acetyltransferase: J3359_00650.
- (2S)-Ethylmalonyl-CoA <=> (2R)-Ethylmalonyl-CoA (R09979, EC 5.1.99.1). Catalysed by methylmalonyl-CoA/ethylmalonyl-CoA epimerase: mce.
- Glycine => L-Serine. 5,10-Methylenetetrahydrofolate + Glycine + H2O <=> Tetrahydrofolate + L-Serine (R00945, EC 2.1.2.1). Catalysed by glycine hydroxymethyltransferase: J3359_02440.
- Glycine => Ammonia. Glycine + Tetrahydrofolate + NAD+ <=> 5,10-Methylenetetrahydrofolate + Ammonia + CO2 + NADH + H+ (R01221, EC 1.4.1.27). Catalysed by glycine cleavage system P protein (glycine dehydrogenase): gcvP (J3359_06270); dihydrolipoyl dehydrogenase: lpdA (J3359_04885), lpdA (J3359_14340); glycine cleavage system T protein (aminomethyltransferase): gcvT (J3359_03730); glycine cleavage system H protein: gcvH (J3359_08910).
- L-Glutamate => L-Glutamine. ATP + L-Glutamate + Ammonia <=> ADP + Orthophosphate + L-Glutamine (R00253, EC 6.3.1.2). Catalysed by glutamine synthetase: J3359_05650, J3359_05655.
- Acetate => Acetyl-CoA. ATP + Acetate + CoA <=> AMP + Diphosphate + Acetyl-CoA (R00235, EC 6.2.1.1). Catalysed by acetyl-CoA synthetase: acs (J3359_16660).
- N-Formylderivatives => Formate. L-Formylkynurenine + H2O <=> Formate + L-Kynurenine (R01959, EC 3.5.1.9). Catalysed by arylformamidase: J3359_14720.

Modules complete in this genome:
- Glycine cleavage system (M00621)
